L-lysine degradation via saccharopine pathway in Albugo candida

Class: Amino-acid degradation. Proteins placed by automatic annotation (unreviewed entries).

Other members. Genes: BN9_089710 (A0A024GMK3)
